One subsystem of AGORA2 Christensenella minuta DSM 22607, a genome-scale metabolic model of Christensenella minuta DSM 22607, version 2.01: 153 reactions and 18 genes.

1. 14-methyl-hexa-decanoyl-ACP[acyl-carrier-protein] transferase, EC 2.3.1.180
   14-methyl-hexa-decanoyl-ACP + Coenzyme A ⇌ acyl carrier protein + fa12coa,Anteiso-C17:0 CoA Anteisoheptadecanoyl-CoA  (cytosol)
   Genes: BBD37_RS11940

2. 2-methylbutanoyl-CoA[acyl-carrier-protein] transferase, EC 2.3.1.180
   2-methylbutanoyl-CoA(4-) + acyl carrier protein ⇌ 2-methylbutanoyl-ACP,2-methylbutyryl-ACP + Coenzyme A  (cytosol)
   Genes: BBD37_RS11940

3. 12-methyl-tetra-decanoyl-ACP[acyl-carrier-protein] transferase, EC 2.3.1.180
   12-methyl-tetra-decanoyl-ACP + Coenzyme A ⇌ acyl carrier protein + fa4coa,Anteiso-C15:0 CoA Anteisopentadecanoyl-CoA  (cytosol)
   Genes: BBD37_RS11940

4. 2-methylpropionyl-CoA[acyl-carrier-protein] transferase, EC 2.3.1.180
   acyl carrier protein + isobutyryl-CoA(4-) ⇌ 2-methylpropionyl-ACP,isobutyryl-ACP + Coenzyme A  (cytosol)
   Genes: BBD37_RS11940

5. 14-methyl-pentadecanoyl-ACP[acyl-carrier-protein] transferase, EC 2.3.1.180
   14-methyl-pentadecanoyl-ACP + Coenzyme A ⇌ acyl carrier protein + fa6coa,Iso-C16:0 CoA Isohexadecanoyl-CoA  (cytosol)
   Genes: BBD37_RS11940

6. 15-methyl-hexa-decanoyl-ACP[acyl-carrier-protein] transferase, EC 2.3.1.180
   15-methyl-hexa-decanoyl-ACP + Coenzyme A ⇌ acyl carrier protein + fa11coa, Iso-C17:0 CoA Isoheptadecanoyl-CoA  (cytosol)
   Genes: BBD37_RS11940

7. 13-methyl-tetra-decanoyl-ACP[acyl-carrier-protein] transferase, EC 2.3.1.180
   13-methyl-tetra-decanoyl-ACP + Coenzyme A ⇌ acyl carrier protein + fa3coa,Iso-C15:0 CoA Isopentadecanoyl-CoA  (cytosol)
   Genes: BBD37_RS11940

8. 12-methyl-tridecanoyl-ACP[acyl-carrier-protein] transferase, EC 2.3.1.180
   12-methyl-tridecanoyl-ACP + Coenzyme A ⇌ acyl carrier protein + fa1coa,Iso-C14:0 CoA Isotetradecanoyl-CoA  (cytosol)
   Genes: BBD37_RS11940

9. 3-methylbutanoyl-CoA[acyl-carrier-protein] transferase, EC 2.3.1.180
   acyl carrier protein + Isovaleryl-CoA ⇌ 3-methylbutanoyl-ACP,isovaleryl-ACP + Coenzyme A  (cytosol)
   Genes: BBD37_RS11940

10. hexadecanoyl-ACP[acyl-carrier-protein] transferase, EC 2.3.1.180
   Coenzyme A + Palmitoyl-ACP (n-C16:0ACP) ⇌ acyl carrier protein + Palmitoyl-CoA (n-C16:0CoA)  (cytosol)
   Genes: BBD37_RS11940

11. stearyl-ACP[acyl-carrier-protein] transferase, EC 2.3.1.180
   Coenzyme A + Octadecanoyl-ACP (n-C18:0ACP) ⇌ acyl carrier protein + Stearoyl-CoA (n-C18:0CoA)  (cytosol)
   Genes: BBD37_RS11940

12. tetradecanoyl-ACP[acyl-carrier-protein] transferase, EC 2.3.1.180
   Coenzyme A + Myristoyl-ACP (n-C14:0ACP) ⇌ acyl carrier protein + Tetradecanoyl-CoA (n-C14:0CoA)  (cytosol)
   Genes: BBD37_RS11940

13. myristoyl-1-acylglycerol-3-phosphate O-acyltransferase, EC 2.3.1.51
   1-tetradecanoyl-sn-glycerol 3-phosphate + Tetradecanoyl-CoA (n-C14:0CoA) → Coenzyme A + 1,2-ditetradecanoyl-sn-glycerol 3-phosphate  (cytosol)
   Genes: BBD37_RS02700

14. CDP-diacylglycerol synthetase (n-C14:0), EC 2.7.7.41
   CTP + proton + 1,2-ditetradecanoyl-sn-glycerol 3-phosphate → CDP-1,2-ditetradecanoylglycerol + Diphosphate  (cytosol)
   Genes: BBD37_RS02430

15. Phosphatidylglycerol synthase (n-C14:0), EC 2.7.8.5
   CDP-1,2-ditetradecanoylglycerol + Glycerol 3-phosphate → CMP + proton + Phosphatidylglycerophosphate (ditetradecanoyl, n-C14:0)  (cytosol)
   Genes: BBD37_RS03060

16. stearoyl-1-acylglycerol-3-phosphate O-acyltransferase, EC 2.3.1.51
   1-octadecanoyl-sn-glycerol 3-phosphate + Stearoyl-CoA (n-C18:0CoA) → Coenzyme A + 1,2-dioctadecanoyl-sn-glycerol 3-phosphate  (cytosol)
   Genes: BBD37_RS02700

17. CDP-diacylglycerol synthetase (n-C18:0), EC 2.7.7.41
   CTP + proton + 1,2-dioctadecanoyl-sn-glycerol 3-phosphate → CDP-1,2-dioctadecanoylglycerol + Diphosphate  (cytosol)
   Genes: BBD37_RS02430

18. Phosphatidylglycerol synthase (n-C18:0), EC 2.7.8.5
   CDP-1,2-dioctadecanoylglycerol + Glycerol 3-phosphate → CMP + proton + Phosphatidylglycerophosphate (dioctadecanoyl, n-C18:0)  (cytosol)
   Genes: BBD37_RS03060

19. phosphatidylglycerol phosphate phosphatase (n-C18:0), EC 3.1.3.27
   Water + Phosphatidylglycerophosphate (dioctadecanoyl, n-C18:0) → Phosphatidylglycerol (dioctadecanoyl, n-C18:0) + hydrogenphosphate  (cytosol)

20. stearoyl-cardiolipin synthase, EC 2.7.8.-
   2 Phosphatidylglycerol (dioctadecanoyl, n-C18:0) ⇌ cardiolipin (tetraoctadecanoyl, n-C18:0) + Glycerol  (cytosol)
   Genes: BBD37_RS00700 or BBD37_RS07490 or BBD37_RS07375

21. myristoyl-cardiolipin synthase, EC 2.7.8.-
   2 Phosphatidylglycerol (ditetradecanoyl, n-C14:0) ⇌ cardiolipin (tetratetradecanoyl, n-C14:0) + Glycerol  (cytosol)
   Genes: BBD37_RS00700 or BBD37_RS07490 or BBD37_RS07375

22. palmitoyl-cardiolipin synthase, EC 2.7.8.-
   2 Phosphatidylglycerol (dihexadecanoyl, n-C16:0) ⇌ cardiolipin (tetrahexadecanoyl, n-C16:0) + Glycerol  (cytosol)
   Genes: BBD37_RS07375 or BBD37_RS07490 or BBD37_RS00700

23. anteisopentadecanoyl-cardiolipin synthase, EC 2.7.8.-
   2 Phosphatidylglycerol (12-methyl-tetradecanoyl, anteiso-C15) ⇌ cardiolipin (12-methyl-tetradecanoyl, anteiso-C15) + Glycerol  (cytosol)
   Genes: BBD37_RS07490 or BBD37_RS07375 or BBD37_RS00700

24. anteisoheptadecanoyl-cardiolipin synthase, EC 2.7.8.-
   2 Phosphatidylglycerol (14-methyl-hexadecanoyl, anteiso-C17) ⇌ cardiolipin (14-methyl-hexadecanoyl, anteiso-C17) + Glycerol  (cytosol)
   Genes: BBD37_RS07490 or BBD37_RS07375 or BBD37_RS00700

25. isotetradecanoyl-cardiolipin synthase, EC 2.7.8.-
   2 Phosphatidylglycerol (12-methyltridecanoyl, iso-C14) ⇌ cardiolipin (12-methyl-tridecanoyl, iso-C14) + Glycerol  (cytosol)
   Genes: BBD37_RS00700 or BBD37_RS07490 or BBD37_RS07375

26. isopentadecanoyl-cardiolipin synthase, EC 2.7.8.-
   2 Phosphatidylglycerol (13-methyltetradecanoyl, iso-C15) ⇌ cardiolipin (13-methyl-tetradecanoyl, iso-C15) + Glycerol  (cytosol)
   Genes: BBD37_RS07375 or BBD37_RS07490 or BBD37_RS00700

27. isohexadecanoyl-cardiolipin synthase, EC 2.7.8.-
   2 Phosphatidylglycerol (14-methylpentadecanoyl, iso-C16) ⇌ cardiolipin (14-methyl-pentadecanoyl, iso-C16) + Glycerol  (cytosol)
   Genes: BBD37_RS07490 or BBD37_RS00700 or BBD37_RS07375

28. isoheptadecanoyl-cardiolipin synthase, EC 2.7.8.-
   2 Phosphatidylglycerol (15-methyl-hexadecanoyl, iso-C17) ⇌ cardiolipin (15-methyl-hexadecanoyl, iso-C17) + Glycerol  (cytosol)
   Genes: BBD37_RS07490 or BBD37_RS07375 or BBD37_RS00700

29. Glycerol dehydrogenase, EC 1.1.1.6
   Glycerol + Nicotinamide adenine dinucleotide → glycerone + proton + Nicotinamide adenine dinucleotide - reduced  (cytosol)
   Genes: BBD37_RS05780

30. dihydroxyacetone kinase, EC 2.7.1.29
   ATP + glycerone → ADP + Dihydroxyacetone phosphate + proton  (cytosol)
   Genes: BBD37_RS13455 or BBD37_RS13460

31. Glycerol-3-Phosphate Dehydrogenase (NAD), EC 1.1.1.94
   Glycerol 3-phosphate + Nicotinamide adenine dinucleotide ⇌ Dihydroxyacetone phosphate + proton + Nicotinamide adenine dinucleotide - reduced  (cytosol)
   Genes: BBD37_RS06005

32. Glycerol Kinase, EC 2.7.1.30
   ATP + Glycerol → ADP + Glycerol 3-phosphate + proton  (cytosol)
   Genes: BBD37_RS07665

33. glycerol-3-phosphate acyltransferase (C12:0), EC 2.3.1.15
   Dodecanoyl-ACP (n-C12:0ACP) + Glycerol 3-phosphate → 1-acyl-sn-glycerol 3-phosphate(2-) + acyl carrier protein  (cytosol)
   Genes: BBD37_RS03160 and BBD37_RS03135

34. 1-tetradecanoyl-sn-glycerol 3-phosphate O-acyltransferase (n-C12:0), EC 2.3.1.51
   1-acyl-sn-glycerol 3-phosphate(2-) + Dodecanoyl-ACP (n-C12:0ACP) → acyl carrier protein + 1,2-didodecanoyl-sn-glycerol 3-phosphate  (cytosol)
   Genes: BBD37_RS02700

35. CDP-diacylglycerol synthetase (n-C12:0), EC 2.7.7.41
   CTP + proton + 1,2-didodecanoyl-sn-glycerol 3-phosphate → CDP-1,2-didodecanoylglycerol + Diphosphate  (cytosol)
   Genes: BBD37_RS02430

36. Phosphatidylglycerol synthase (n-C12:0), EC 2.7.8.5
   CDP-1,2-didodecanoylglycerol + Glycerol 3-phosphate → CMP + proton + Phosphatidylglycerophosphate (didodecanoyl, n-C12:0)  (cytosol)
   Genes: BBD37_RS03060

37. Lysophospholipase L1 (2-acylglycerophosphotidate, n-C12:0), EC 3.1.1.5
   1-acyl-sn-glycerol 3-phosphate(2-) + Water → laurate + Glycerol 3-phosphate + proton  (cytosol)
   Genes: BBD37_RS07685

38. glycerol-3-phosphate acyltransferase (C14:0), EC 2.3.1.15
   Glycerol 3-phosphate + Myristoyl-ACP (n-C14:0ACP) → 1-tetradecanoyl-sn-glycerol 3-phosphate + acyl carrier protein  (cytosol)
   Genes: BBD37_RS03160 and BBD37_RS03135

39. 1-tetradecanoyl-sn-glycerol 3-phosphate O-acyltransferase (n-C14:0), EC 2.3.1.51
   1-tetradecanoyl-sn-glycerol 3-phosphate + Myristoyl-ACP (n-C14:0ACP) → acyl carrier protein + 1,2-ditetradecanoyl-sn-glycerol 3-phosphate  (cytosol)
   Genes: BBD37_RS02700

40. Lysophospholipase L1 (2-acylglycerophosphotidate, n-C14:0), EC 3.1.1.5
   1-tetradecanoyl-sn-glycerol 3-phosphate + Water → Glycerol 3-phosphate + proton + tetradecanoate (n-C14:0)  (cytosol)
   Genes: BBD37_RS07685

41. glycerol-3-phosphate acyltransferase (C14:1), EC 2.3.1.15
   Glycerol 3-phosphate + cis-tetradec-7-enoyl-[acyl-carrier protein] (n-C14:1) → 1-tetradec-7-enoyl-sn-glycerol 3-phosphate + acyl carrier protein  (cytosol)
   Genes: BBD37_RS03160 and BBD37_RS03135

42. 1-tetradec-7-enoyl-sn-glycerol 3-phosphate O-acyltransferase (n-C14:1), EC 2.3.1.51
   1-tetradec-7-enoyl-sn-glycerol 3-phosphate + cis-tetradec-7-enoyl-[acyl-carrier protein] (n-C14:1) → acyl carrier protein + 1,2-ditetradec-7-enoyl-sn-glycerol 3-phosphate  (cytosol)
   Genes: BBD37_RS02700

43. CDP-diacylglycerol synthetase (n-C14:1), EC 2.7.7.41
   CTP + proton + 1,2-ditetradec-7-enoyl-sn-glycerol 3-phosphate → CDP-1,2-ditetradec-7-enoylglycerol + Diphosphate  (cytosol)
   Genes: BBD37_RS02430

44. Phosphatidylglycerol synthase (n-C14:1), EC 2.7.8.5
   CDP-1,2-ditetradec-7-enoylglycerol + Glycerol 3-phosphate → CMP + proton + Phosphatidylglycerophosphate (ditetradec-7-enoyl, n-C14:1)  (cytosol)
   Genes: BBD37_RS03060

45. Lysophospholipase L1 (2-acylglycerophosphotidate, n-C14:1), EC 3.1.1.5
   1-tetradec-7-enoyl-sn-glycerol 3-phosphate + Water → Glycerol 3-phosphate + proton + tetradecenoate (n-C14:1)  (cytosol)
   Genes: BBD37_RS07685

46. glycerol-3-phosphate acyltransferase (C16:0), EC 2.3.1.15
   Glycerol 3-phosphate + Palmitoyl-ACP (n-C16:0ACP) → 1-hexadecanoyl-sn-glycerol 3-phosphate + acyl carrier protein  (cytosol)
   Genes: BBD37_RS03160 and BBD37_RS03135

47. palmitoyl-1-acylglycerol-3-phosphate O-acyltransferase, EC 2.3.1.51
   1-hexadecanoyl-sn-glycerol 3-phosphate + Palmitoyl-CoA (n-C16:0CoA) → Coenzyme A + 1,2-dihexadecanoyl-sn-glycerol 3-phosphate  (cytosol)
   Genes: BBD37_RS02700

48. CDP-diacylglycerol synthetase (n-C16:0), EC 2.7.7.41
   CTP + proton + 1,2-dihexadecanoyl-sn-glycerol 3-phosphate → CDP-1,2-dihexadecanoylglycerol + Diphosphate  (cytosol)
   Genes: BBD37_RS02430

49. Phosphatidylglycerol synthase (n-C16:0), EC 2.7.8.5
   CDP-1,2-dihexadecanoylglycerol + Glycerol 3-phosphate → CMP + proton + Phosphatidylglycerophosphate (dihexadecanoyl, n-C16:0)  (cytosol)
   Genes: BBD37_RS03060

50. 1-hexadecanoyl-sn-glycerol 3-phosphate O-acyltransferase (n-C16:0), EC 2.3.1.51
   1-hexadecanoyl-sn-glycerol 3-phosphate + Palmitoyl-ACP (n-C16:0ACP) → acyl carrier protein + 1,2-dihexadecanoyl-sn-glycerol 3-phosphate  (cytosol)
   Genes: BBD37_RS02700

51. Lysophospholipase L1 (2-acylglycerophosphotidate, n-C16:0), EC 3.1.1.5
   1-hexadecanoyl-sn-glycerol 3-phosphate + Water → Glycerol 3-phosphate + proton + Hexadecanoate (n-C16:0)  (cytosol)
   Genes: BBD37_RS07685

52. glycerol-3-phosphate acyltransferase (C16:1), EC 2.3.1.15
   Glycerol 3-phosphate + cis-hexadec-9-enoyl-[acyl-carrier protein] (n-C16:1) → 1-hexadec-9-enoyl-sn-glycerol 3-phosphate + acyl carrier protein  (cytosol)
   Genes: BBD37_RS03135 and BBD37_RS03160

53. 1-hexadec-7-enoyl-sn-glycerol 3-phosphate O-acyltransferase (n-C16:1), EC 2.3.1.51
   1-hexadec-9-enoyl-sn-glycerol 3-phosphate + cis-hexadec-9-enoyl-[acyl-carrier protein] (n-C16:1) → acyl carrier protein + 1,2-dihexadec-9-enoyl-sn-glycerol 3-phosphate  (cytosol)
   Genes: BBD37_RS02700

54. CDP-diacylglycerol synthetase (n-C16:1), EC 2.7.7.41
   CTP + proton + 1,2-dihexadec-9-enoyl-sn-glycerol 3-phosphate → CDP-1,2-dihexadec-9-enoylglycerol + Diphosphate  (cytosol)
   Genes: BBD37_RS02430

55. Phosphatidylglycerol synthase (n-C16:1), EC 2.7.8.5
   CDP-1,2-dihexadec-9-enoylglycerol + Glycerol 3-phosphate → CMP + proton + Phosphatidylglycerophosphate (dihexadec-9-enoyl, n-C16:1)  (cytosol)
   Genes: BBD37_RS03060

56. Lysophospholipase L1 (2-acylglycerophosphotidate, n-C16:1), EC 3.1.1.5
   1-hexadec-9-enoyl-sn-glycerol 3-phosphate + Water → Glycerol 3-phosphate + proton + Hexadecenoate (n-C16:1)  (cytosol)
   Genes: BBD37_RS07685

57. glycerol-3-phosphate acyltransferase (C18:0), EC 2.3.1.15
   Glycerol 3-phosphate + Octadecanoyl-ACP (n-C18:0ACP) → 1-octadecanoyl-sn-glycerol 3-phosphate + acyl carrier protein  (cytosol)
   Genes: BBD37_RS03135 and BBD37_RS03160

58. 1-octadecanoyl-sn-glycerol 3-phosphate O-acyltransferase (n-C18:0), EC 2.3.1.51
   1-octadecanoyl-sn-glycerol 3-phosphate + Octadecanoyl-ACP (n-C18:0ACP) → acyl carrier protein + 1,2-dioctadecanoyl-sn-glycerol 3-phosphate  (cytosol)
   Genes: BBD37_RS02700

59. Lysophospholipase L1 (2-acylglycerophosphotidate, n-C18:0), EC 3.1.1.5
   1-octadecanoyl-sn-glycerol 3-phosphate + Water → Glycerol 3-phosphate + proton + octadecanoate (n-C18:0)  (cytosol)
   Genes: BBD37_RS07685

60. glycerol-3-phosphate acyltransferase (C18:1), EC 2.3.1.15
   Glycerol 3-phosphate + cis-octadec-11-enoyl-[acyl-carrier protein] (n-C18:1) → 1-octadec-11-enoyl-sn-glycerol 3-phosphate + acyl carrier protein  (cytosol)
   Genes: BBD37_RS03160 and BBD37_RS03135

61. 1-octadec-7-enoyl-sn-glycerol 3-phosphate O-acyltransferase (n-C18:1), EC 2.3.1.51
   1-octadec-11-enoyl-sn-glycerol 3-phosphate + cis-octadec-11-enoyl-[acyl-carrier protein] (n-C18:1) → acyl carrier protein + 1,2-dioctadec-11-enoyl-sn-glycerol 3-phosphate  (cytosol)
   Genes: BBD37_RS02700

62. CDP-diacylglycerol synthetase (n-C18:1), EC 2.7.7.41
   CTP + proton + 1,2-dioctadec-11-enoyl-sn-glycerol 3-phosphate → CDP-1,2-dioctadec-11-enoylglycerol + Diphosphate  (cytosol)
   Genes: BBD37_RS02430

63. Phosphatidylglycerol synthase (n-C18:1), EC 2.7.8.5
   CDP-1,2-dioctadec-11-enoylglycerol + Glycerol 3-phosphate → CMP + proton + Phosphatidylglycerophosphate (dioctadec-11-enoyl, n-C18:1)  (cytosol)
   Genes: BBD37_RS03060

64. Lysophospholipase L1 (2-acylglycerophosphotidate, n-C18:1), EC 3.1.1.5
   1-octadec-11-enoyl-sn-glycerol 3-phosphate + Water → Glycerol 3-phosphate + proton + octadecenoate (n-C18:1)  (cytosol)
   Genes: BBD37_RS07685

65. anteisopentadecanoyl-glycerol-3-phosphate O-acyltransferase, EC 2.3.1.15
   fa4coa,Anteiso-C15:0 CoA Anteisopentadecanoyl-CoA + Glycerol 3-phosphate + proton → 1-anteisopentadecanoyl-sn-glycerol 3-phosphate (12-methyl-tetradecanoyl, anteiso-C15) + Coenzyme A  (cytosol)
   Genes: BBD37_RS03160 and BBD37_RS03135

66. anteisopentadecanoyl-1-acylglycerol-3-phosphate O-acyltransferase, EC 2.3.1.51
   1-anteisopentadecanoyl-sn-glycerol 3-phosphate (12-methyl-tetradecanoyl, anteiso-C15) + fa4coa,Anteiso-C15:0 CoA Anteisopentadecanoyl-CoA → Coenzyme A + proton + 1,2-dianteisopentadecanoyl-sn-glycerol 3-phosphate (12-methyl-tetradecanoyl, anteiso-C15)  (cytosol)
   Genes: BBD37_RS02700

67. anteisopentadecanoyl-phosphatidate cytidylyltransferase, EC 2.7.7.41
   CTP + proton + 1,2-dianteisopentadecanoyl-sn-glycerol 3-phosphate (12-methyl-tetradecanoyl, anteiso-C15) → CDP-1,2-dianteisopentadecanoylglycerol (12-methyl-tetradecanoyl, anteiso-C15) + Diphosphate  (cytosol)
   Genes: BBD37_RS02430

68. anteisopentadecanoyl-CDPdiacylglycerolsn-glycerol-3-phosphate 3-phosphatidyltransferase, EC 2.7.8.5
   CDP-1,2-dianteisopentadecanoylglycerol (12-methyl-tetradecanoyl, anteiso-C15) + Glycerol 3-phosphate → CMP + proton + Phosphatidylglycerophosphate (12-methyl-tetradecanoyl, anteiso-C15)  (cytosol)
   Genes: BBD37_RS03060

69. anteisoheptadecanoyl-glycerol-3-phosphate O-acyltransferase, EC 2.3.1.15
   fa12coa,Anteiso-C17:0 CoA Anteisoheptadecanoyl-CoA + Glycerol 3-phosphate → 1-anteisoheptadecanoyl-sn-glycerol 3-phosphate (14-methyl-hexadecanoyl, anteiso-C17) + Coenzyme A  (cytosol)
   Genes: BBD37_RS03160 and BBD37_RS03135

70. anteisoheptadecanoyl-1-acylglycerol-3-phosphate O-acyltransferase, EC 2.3.1.51
   1-anteisoheptadecanoyl-sn-glycerol 3-phosphate (14-methyl-hexadecanoyl, anteiso-C17) + fa12coa,Anteiso-C17:0 CoA Anteisoheptadecanoyl-CoA → Coenzyme A + 1,2-dianteisoheptadecanoyl-sn-glycerol 3-phosphate (14-methyl-hexadecanoyl, anteiso-C17)  (cytosol)
   Genes: BBD37_RS02700

71. anteisoheptadecanoyl-phosphatidate cytidylyltransferase, EC 2.7.7.41
   CTP + proton + 1,2-dianteisoheptadecanoyl-sn-glycerol 3-phosphate (14-methyl-hexadecanoyl, anteiso-C17) → CDP-1,2-dianteisoheptadecanoylglycerol (14-methyl-hexadecanoyl, anteiso-C17) + Diphosphate  (cytosol)
   Genes: BBD37_RS02430

72. anteisoheptadecanoyl-CDPdiacylglycerolsn-glycerol-3-phosphate 3-phosphatidyltransferase, EC 2.7.8.5
   CDP-1,2-dianteisoheptadecanoylglycerol (14-methyl-hexadecanoyl, anteiso-C17) + Glycerol 3-phosphate → CMP + proton + Phosphatidylglycerophosphate (14-methyl-hexadecanoyl, anteiso-C17)  (cytosol)
   Genes: BBD37_RS03060

73. anteisoheptadecanoyl-Phosphatidylglycerophosphate phosphohydrolase, EC 3.1.3.27
   Water + Phosphatidylglycerophosphate (14-methyl-hexadecanoyl, anteiso-C17) → Phosphatidylglycerol (14-methyl-hexadecanoyl, anteiso-C17) + hydrogenphosphate  (cytosol)

74. anteisoheptadecanoyl-CDPdiacylglycerol-serine O-phosphatidyltransferase, EC 2.7.8.8
   CDP-1,2-dianteisoheptadecanoylglycerol (14-methyl-hexadecanoyl, anteiso-C17) + L-serine → CMP + proton + Phosphatidylserine (14-methyl-hexadecanoyl, anteiso-C17)  (cytosol)

75. anteisoheptadecanoyl-phosphatidylserine decarboxylase, EC 4.1.1.65
   proton + Phosphatidylserine (14-methyl-hexadecanoyl, anteiso-C17) → Carbon dioxide + Phosphatidylethanolamine (14-methyl-hexadecanoyl, anteiso-C17)  (cytosol)

76. anteisoheptadecanoyl-phosphatidic acid phosphatase, EC 3.1.3.4
   Water + 1,2-dianteisoheptadecanoyl-sn-glycerol 3-phosphate (14-methyl-hexadecanoyl, anteiso-C17) → 1,2-Dianteisoheptadecanoyl-sn-glycerol + hydrogenphosphate  (cytosol)

77. anteisoheptadecanoyl-UDP-glucosyltransferase (monoglucosyl)
   1,2-Dianteisoheptadecanoyl-sn-glycerol + UDPglucose ⇌ proton + Monoglucosyl-1,2 dianteisoheptadecanoylglycerol + UDP  (cytosol)

78. anteisoheptadecanoyl-UDP-glucosyltransferase (diglucosyl)
   Monoglucosyl-1,2 dianteisoheptadecanoylglycerol + UDPglucose ⇌ Diglucosyl-1,2 dianteisoheptadecanoylglycerol + proton + UDP  (cytosol)

79. anteisoheptadecanoyl-Diacylglycerol kinase, EC 2.7.1.107
   1,2-Dianteisoheptadecanoyl-sn-glycerol + ATP → ADP + proton + 1,2-dianteisoheptadecanoyl-sn-glycerol 3-phosphate (14-methyl-hexadecanoyl, anteiso-C17)  (cytosol)
   Genes: BBD37_RS07035

80. isotetradecanoyl-glycerol-3-phosphate O-acyltransferase, EC 2.3.1.15
   Glycerol 3-phosphate + proton + fa1coa,Iso-C14:0 CoA Isotetradecanoyl-CoA → 1-isotetradecanoyl-sn-glycerol 3-phosphate (12-methyl-tridecanoyl, iso-C14) + Coenzyme A  (cytosol)
   Genes: BBD37_RS03135 and BBD37_RS03160

81. isotetradecanoyl-1-acylglycerol-3-phosphate O-acyltransferase, EC 2.3.1.51
   1-isotetradecanoyl-sn-glycerol 3-phosphate (12-methyl-tridecanoyl, iso-C14) + fa1coa,Iso-C14:0 CoA Isotetradecanoyl-CoA → Coenzyme A + proton + 1,2-diisotetradecanoyl-sn-glycerol 3-phosphate (12-methyl-tridecanoyl, iso-C14)  (cytosol)
   Genes: BBD37_RS02700

82. isotetradecanoyl-phosphatidate cytidylyltransferase, EC 2.7.7.41
   CTP + proton + 1,2-diisotetradecanoyl-sn-glycerol 3-phosphate (12-methyl-tridecanoyl, iso-C14) → CDP-1,2-diisotetradecanoylglycerol (12-methyl-tridecanoyl, iso-C14) + Diphosphate  (cytosol)
   Genes: BBD37_RS02430

83. isotetradecanoyl-CDPdiacylglycerolsn-glycerol-3-phosphate 3-phosphatidyltransferase, EC 2.7.8.5
   CDP-1,2-diisotetradecanoylglycerol (12-methyl-tridecanoyl, iso-C14) + Glycerol 3-phosphate → CMP + proton + Phosphatidylglycerophosphate (12-methyltridecanoyl, iso-C14)  (cytosol)
   Genes: BBD37_RS03060

84. isopentadecanoyl-glycerol-3-phosphate O-acyltransferase, EC 2.3.1.15
   Glycerol 3-phosphate + proton + fa3coa,Iso-C15:0 CoA Isopentadecanoyl-CoA → 1-isopentadecanoyl-sn-glycerol 3-phosphate (13-methyl-tetradecanoyl, iso-C15) + Coenzyme A  (cytosol)
   Genes: BBD37_RS03135 and BBD37_RS03160

85. isopentadecanoyl-1-acylglycerol-3-phosphate O-acyltransferase, EC 2.3.1.51
   1-isopentadecanoyl-sn-glycerol 3-phosphate (13-methyl-tetradecanoyl, iso-C15) + fa3coa,Iso-C15:0 CoA Isopentadecanoyl-CoA → Coenzyme A + proton + 1,2-diisopentadecanoyl-sn-glycerol 3-phosphate (13-methyl-tetradecanoyl, iso-C15)  (cytosol)
   Genes: BBD37_RS02700

86. isopentadecanoyl-phosphatidate cytidylyltransferase, EC 2.7.7.41
   CTP + proton + 1,2-diisopentadecanoyl-sn-glycerol 3-phosphate (13-methyl-tetradecanoyl, iso-C15) → CDP-1,2-diisopentadecanoylglycerol (13-methyl-tetradecanoyl, iso-C15) + Diphosphate  (cytosol)
   Genes: BBD37_RS02430

87. isopentadecanoyl-CDPdiacylglycerolsn-glycerol-3-phosphate 3-phosphatidyltransferase, EC 2.7.8.5
   CDP-1,2-diisopentadecanoylglycerol (13-methyl-tetradecanoyl, iso-C15) + Glycerol 3-phosphate → CMP + proton + Phosphatidylglycerophosphate (13-methyltetradecanoyl, iso-C15)  (cytosol)
   Genes: BBD37_RS03060

88. isohexadecanoyl-glycerol-3-phosphate O-acyltransferase, EC 2.3.1.15
   Glycerol 3-phosphate + proton + fa6coa,Iso-C16:0 CoA Isohexadecanoyl-CoA → 1-isohexadecanoyl-sn-glycerol 3-phosphate (14-methyl-pentadecanoyl, iso-C16) + Coenzyme A  (cytosol)
   Genes: BBD37_RS03135 and BBD37_RS03160

89. isohexadecanoyl-1-acylglycerol-3-phosphate O-acyltransferase, EC 2.3.1.51
   1-isohexadecanoyl-sn-glycerol 3-phosphate (14-methyl-pentadecanoyl, iso-C16) + fa6coa,Iso-C16:0 CoA Isohexadecanoyl-CoA → Coenzyme A + proton + 1,2-diisohexadecanoyl-sn-glycerol 3-phosphate (14-methyl-pentadecanoyl, iso-C16)  (cytosol)
   Genes: BBD37_RS02700

90. isohexadecanoyl-phosphatidate cytidylyltransferase, EC 2.7.7.41
   CTP + proton + 1,2-diisohexadecanoyl-sn-glycerol 3-phosphate (14-methyl-pentadecanoyl, iso-C16) → CDP-1,2-diisohexadecanoylglycerol (14-methyl-pentadecanoyl, iso-C16) + Diphosphate  (cytosol)
   Genes: BBD37_RS02430

91. isohexadecanoyl-CDPdiacylglycerolsn-glycerol-3-phosphate 3-phosphatidyltransferase, EC 2.7.8.5
   CDP-1,2-diisohexadecanoylglycerol (14-methyl-pentadecanoyl, iso-C16) + Glycerol 3-phosphate → CMP + proton + Phosphatidylglycerophosphate (14-methylpentadecanoyl, iso-C16)  (cytosol)
   Genes: BBD37_RS03060

92. isoheptadecanoyl-glycerol-3-phosphate O-acyltransferase, EC 2.3.1.15
   Glycerol 3-phosphate + fa11coa, Iso-C17:0 CoA Isoheptadecanoyl-CoA → 1-isoheptadecanoyl-sn-glycerol 3-phosphate (15-methyl-hexadecanoyl, iso-C17) + Coenzyme A  (cytosol)
   Genes: BBD37_RS03160 and BBD37_RS03135

93. isoheptadecanoyl-1-acylglycerol-3-phosphate O-acyltransferase, EC 2.3.1.51
   1-isoheptadecanoyl-sn-glycerol 3-phosphate (15-methyl-hexadecanoyl, iso-C17) + fa11coa, Iso-C17:0 CoA Isoheptadecanoyl-CoA → Coenzyme A + 1,2-diisoheptadecanoyl-sn-glycerol 3-phosphate (15-methyl-hexadecanoyl, iso-C17)  (cytosol)
   Genes: BBD37_RS02700

94. isoheptadecanoyl-phosphatidate cytidylyltransferase, EC 2.7.7.41
   CTP + proton + 1,2-diisoheptadecanoyl-sn-glycerol 3-phosphate (15-methyl-hexadecanoyl, iso-C17) → CDP-1,2-diisoheptadecanoylglycerol (15-methyl-hexadecanoyl, iso-C17) + Diphosphate  (cytosol)
   Genes: BBD37_RS02430

95. isoheptadecanoyl-CDPdiacylglycerolsn-glycerol-3-phosphate 3-phosphatidyltransferase, EC 2.7.8.5
   CDP-1,2-diisoheptadecanoylglycerol (15-methyl-hexadecanoyl, iso-C17) + Glycerol 3-phosphate → CMP + proton + Phosphatidylglycerophosphate (15-methyl-hexadecanoyl, iso-C17)  (cytosol)
   Genes: BBD37_RS03060

96. isoheptadecanoyl-Phosphatidylglycerophosphate phosphohydrolase, EC 3.1.3.27
   Water + Phosphatidylglycerophosphate (15-methyl-hexadecanoyl, iso-C17) → Phosphatidylglycerol (15-methyl-hexadecanoyl, iso-C17) + hydrogenphosphate  (cytosol)

97. isoheptadecanoyl-CDPdiacylglycerol-serine O-phosphatidyltransferase, EC 2.7.8.8
   CDP-1,2-diisoheptadecanoylglycerol (15-methyl-hexadecanoyl, iso-C17) + L-serine → CMP + proton + Phosphatidylserine (15-methyl-hexadecanoyl, iso-C17)  (cytosol)

98. isoheptadecanoyl-phosphatidylserine decarboxylase, EC 4.1.1.65
   proton + Phosphatidylserine (15-methyl-hexadecanoyl, iso-C17) → Carbon dioxide + Phosphatidylethanolamine (15-methyl-hexadecanoyl, iso-C17)  (cytosol)

99. isoheptadecanoyl-phosphatidic acid phosphatase, EC 3.1.3.4
   Water + 1,2-diisoheptadecanoyl-sn-glycerol 3-phosphate (15-methyl-hexadecanoyl, iso-C17) → 1,2-Diisoheptadecanoyl-sn-glycerol + hydrogenphosphate  (cytosol)

100. isoheptadecanoyl-Diacylglycerol kinase, EC 2.7.1.107
   1,2-Diisoheptadecanoyl-sn-glycerol + ATP → ADP + proton + 1,2-diisoheptadecanoyl-sn-glycerol 3-phosphate (15-methyl-hexadecanoyl, iso-C17)  (cytosol)
   Genes: BBD37_RS07035

101. glycerol-3-phosphate cytidylyltransferase, EC 2.7.7.39
   CTP + Glycerol 3-phosphate + proton → CDPglycerol + Diphosphate  (cytosol)

102. glycerol-3-phosphate dehydrogenase (NADP), EC 1.1.1.94
   Glycerol 3-phosphate + Nicotinamide adenine dinucleotide phosphate → Dihydroxyacetone phosphate + proton + Nicotinamide adenine dinucleotide phosphate - reduced  (cytosol)
   Genes: BBD37_RS06005

103. Phosphatidylserine syntase (n-C18:0), EC 2.7.8.8
   CDP-1,2-dioctadecanoylglycerol + L-serine → CMP + proton + phosphatidylserine (dioctadecanoyl, n-C18:0)  (cytosol)

104. Phosphatidylserine decarboxylase (n-C18:0), EC 4.1.1.65
   proton + phosphatidylserine (dioctadecanoyl, n-C18:0) → Carbon dioxide + phosphatidylethanolamine (dioctadecanoyl, n-C18:0)  (cytosol)

105. diacylglycerol kinase (n-C12:0), EC 2.7.1.107
   1,2-Diacyl-sn-glycerol (didodecanoyl, n-C12:0) + ATP → ADP + proton + 1,2-didodecanoyl-sn-glycerol 3-phosphate  (cytosol)
   Genes: BBD37_RS07035

106. diacylglycerol kinase (n-C14:0), EC 2.7.1.107
   1,2-Diacyl-sn-glycerol (ditetradecanoyl, n-C14:0) + ATP → ADP + proton + 1,2-ditetradecanoyl-sn-glycerol 3-phosphate  (cytosol)
   Genes: BBD37_RS07035

107. diacylglycerol kinase (n-C14:1), EC 2.7.1.107
   1,2-Diacyl-sn-glycerol (ditetradec-7-enoyl, n-C14:1) + ATP → ADP + proton + 1,2-ditetradec-7-enoyl-sn-glycerol 3-phosphate  (cytosol)
   Genes: BBD37_RS07035

108. diacylglycerol kinase (n-C16:0), EC 2.7.1.107
   1,2-Diacyl-sn-glycerol (dihexadecanoyl, n-C16:0) + ATP → ADP + proton + 1,2-dihexadecanoyl-sn-glycerol 3-phosphate  (cytosol)
   Genes: BBD37_RS07035

109. diacylglycerol kinase (n-C16:1), EC 2.7.1.107
   1,2-Diacyl-sn-glycerol (dihexadec-9-enoyl, n-C16:1) + ATP → ADP + proton + 1,2-dihexadec-9-enoyl-sn-glycerol 3-phosphate  (cytosol)
   Genes: BBD37_RS07035

110. diacylglycerol kinase (n-C18:0), EC 2.7.1.107
   1,2-Diacyl-sn-glycerol (dioctadecanoyl, n-C18:0) + ATP → ADP + proton + 1,2-dioctadecanoyl-sn-glycerol 3-phosphate  (cytosol)
   Genes: BBD37_RS07035

111. diacylglycerol kinase (n-C18:1), EC 2.7.1.107
   1,2-Diacyl-sn-glycerol (dioctadec-11-enoyl, n-C18:1) + ATP → ADP + proton + 1,2-dioctadec-11-enoyl-sn-glycerol 3-phosphate  (cytosol)
   Genes: BBD37_RS07035

112. Glycerophosphodiester Phosphodiesterase (Glycerophosphocholine), EC 3.1.4.2, 3.1.4.46
   sn-Glycero-3-phosphocholine + Water → Choline + Glycerol 3-phosphate + proton  (cytosol)
   Genes: BBD37_RS10910 or BBD37_RS01725

113. anteisopentadecanoyl-Diacylglycerol kinase, EC 2.7.1.107
   1,2-Dianteisopentadecanoyl-sn-glycerol + ATP → ADP + proton + 1,2-dianteisopentadecanoyl-sn-glycerol 3-phosphate (12-methyl-tetradecanoyl, anteiso-C15)  (cytosol)
   Genes: BBD37_RS07035

114. isohexadecanoyl-Diacylglycerol kinase, EC 2.7.1.107
   1,2-Diisohexadecanoyl-sn-glycerol + ATP → ADP + proton + 1,2-diisohexadecanoyl-sn-glycerol 3-phosphate (14-methyl-pentadecanoyl, iso-C16)  (cytosol)
   Genes: BBD37_RS07035

115. isopentadecanoyl-Diacylglycerol kinase, EC 2.7.1.107
   1,2-Diisopentadecanoyl-sn-glycerol + ATP → ADP + proton + 1,2-diisopentadecanoyl-sn-glycerol 3-phosphate (13-methyl-tetradecanoyl, iso-C15)  (cytosol)
   Genes: BBD37_RS07035

116. isotetradecanoyl-Diacylglycerol kinase, EC 2.7.1.107
   1,2-Diisotetradecanoyl-sn-glycerol + ATP → ADP + proton + 1,2-diisotetradecanoyl-sn-glycerol 3-phosphate (12-methyl-tridecanoyl, iso-C14)  (cytosol)
   Genes: BBD37_RS07035

117. Lysophospholipase L1 (2-acylglycerophosphoethanolamine, n-C12:0), EC 3.1.1.5
   1-Acyl-sn-glycero-3-phosphoethanolamine (n-C12:0) + Water → laurate + sn-Glycero-3-phosphoethanolamine + proton  (cytosol)
   Genes: BBD37_RS07685

118. Glycerophosphodiester phosphodiesterase (Glycerophosphoethanolamine), EC 3.1.4.46
   sn-Glycero-3-phosphoethanolamine + Water → Ethanolamine + Glycerol 3-phosphate + proton  (cytosol)
   Genes: BBD37_RS10910 or BBD37_RS01725

119. Lysophospholipase L1 (2-acylglycerophosphoethanolamine, n-C14:0), EC 3.1.1.5
   1-Acyl-sn-glycero-3-phosphoethanolamine (n-C14:0) + Water → sn-Glycero-3-phosphoethanolamine + proton + tetradecanoate (n-C14:0)  (cytosol)
   Genes: BBD37_RS07685

120. Lysophospholipase L1 (2-acylglycerophosphoethanolamine, n-C14:1), EC 3.1.1.5
   1-Acyl-sn-glycero-3-phosphoethanolamine (n-C14:1) + Water → sn-Glycero-3-phosphoethanolamine + proton + tetradecenoate (n-C14:1)  (cytosol)
   Genes: BBD37_RS07685

121. Lysophospholipase L1 (2-acylglycerophosphoethanolamine, n-C16:0), EC 3.1.1.5
   1-Acyl-sn-glycero-3-phosphoethanolamine (n-C16:0) + Water → sn-Glycero-3-phosphoethanolamine + proton + Hexadecanoate (n-C16:0)  (cytosol)
   Genes: BBD37_RS07685

122. Lysophospholipase L1 (2-acylglycerophosphoethanolamine, n-C16:1), EC 3.1.1.5
   1-Acyl-sn-glycero-3-phosphoethanolamine (n-C16:1) + Water → sn-Glycero-3-phosphoethanolamine + proton + Hexadecenoate (n-C16:1)  (cytosol)
   Genes: BBD37_RS07685

123. Lysophospholipase L1 (2-acylglycerophosphoethanolamine, n-C18:0), EC 3.1.1.5
   1-Acyl-sn-glycero-3-phosphoethanolamine (n-C18:0) + Water → sn-Glycero-3-phosphoethanolamine + proton + octadecanoate (n-C18:0)  (cytosol)
   Genes: BBD37_RS07685

124. Lysophospholipase L1 (2-acylglycerophosphoethanolamine, n-C18:1), EC 3.1.1.5
   1-Acyl-sn-glycero-3-phosphoethanolamine (n-C18:1) + Water → sn-Glycero-3-phosphoethanolamine + proton + octadecenoate (n-C18:1)  (cytosol)
   Genes: BBD37_RS07685

125. Lysophospholipase L1 (2-acylglycerophosphoglycerol, n-C12:0), EC 3.1.1.5
   1-Acyl-sn-glycero-3-phosphoglycerol (n-C12:0) + Water → laurate + Glycerophosphoglycerol + proton  (cytosol)
   Genes: BBD37_RS07685

126. Glycerophosphodiester phosphodiesterase (Glycerophosphoglycerol), EC 3.1.4.46
   Glycerophosphoglycerol + Water → Glycerol 3-phosphate + Glycerol + proton  (cytosol)
   Genes: BBD37_RS10910 or BBD37_RS01725

127. Lysophospholipase L1 (2-acylglycerophosphoglycerol, n-C14:0), EC 3.1.1.5
   1-Acyl-sn-glycero-3-phosphoglycerol (n-C14:0) + Water → Glycerophosphoglycerol + proton + tetradecanoate (n-C14:0)  (cytosol)
   Genes: BBD37_RS07685

128. Lysophospholipase L1 (2-acylglycerophosphoglycerol, n-C14:1), EC 3.1.1.5
   1-Acyl-sn-glycero-3-phosphoglycerol (n-C14:1) + Water → Glycerophosphoglycerol + proton + tetradecenoate (n-C14:1)  (cytosol)
   Genes: BBD37_RS07685

129. Lysophospholipase L1 (2-acylglycerophosphoglycerol, n-C16:0), EC 3.1.1.5
   1-Acyl-sn-glycero-3-phosphoglycerol (n-C16:0) + Water → Glycerophosphoglycerol + proton + Hexadecanoate (n-C16:0)  (cytosol)
   Genes: BBD37_RS07685

130. Lysophospholipase L1 (2-acylglycerophosphoglycerol, n-C16:1), EC 3.1.1.5
   1-Acyl-sn-glycero-3-phosphoglycerol (n-C16:1) + Water → Glycerophosphoglycerol + proton + Hexadecenoate (n-C16:1)  (cytosol)
   Genes: BBD37_RS07685

131. Lysophospholipase L1 (2-acylglycerophosphoglycerol, n-C18:0), EC 3.1.1.5
   1-Acyl-sn-glycero-3-phosphoglycerol (n-C18:0) + Water → Glycerophosphoglycerol + proton + octadecanoate (n-C18:0)  (cytosol)
   Genes: BBD37_RS07685

132. Lysophospholipase L1 (2-acylglycerophosphoglycerol, n-C18:1), EC 3.1.1.5
   1-Acyl-sn-glycero-3-phosphoglycerol (n-C18:1) + Water → Glycerophosphoglycerol + proton + octadecenoate (n-C18:1)  (cytosol)
   Genes: BBD37_RS07685

133. Lysophospholipase L2 (2-acylglycerophosphotidate, n-C12:0), EC 3.1.1.5
   2-dodecanoyl-sn-glycerol 3-phosphate + Water → laurate + Glycerol 3-phosphate + 2 proton  (cytosol)
   Genes: BBD37_RS07685

134. Lysophospholipase L2 (2-acylglycerophosphotidate, n-C14:0), EC 3.1.1.5
   2-tetradecanoyl-sn-glycerol 3-phosphate + Water → Glycerol 3-phosphate + 2 proton + tetradecanoate (n-C14:0)  (cytosol)
   Genes: BBD37_RS07685

135. Lysophospholipase L2 (2-acylglycerophosphotidate, n-C14:1), EC 3.1.1.5
   2-tetradec-7-enoyl-sn-glycerol 3-phosphate + Water → Glycerol 3-phosphate + 2 proton + tetradecenoate (n-C14:1)  (cytosol)
   Genes: BBD37_RS07685

136. Lysophospholipase L2 (2-acylglycerophosphotidate, n-C16:0), EC 3.1.1.5
   2-hexadecanoyl-sn-glycerol 3-phosphate + Water → Glycerol 3-phosphate + 2 proton + Hexadecanoate (n-C16:0)  (cytosol)
   Genes: BBD37_RS07685

137. Lysophospholipase L2 (2-acylglycerophosphotidate, n-C16:1), EC 3.1.1.5
   2-hexadec-9-enoyl-sn-glycerol 3-phosphate + Water → Glycerol 3-phosphate + 2 proton + Hexadecenoate (n-C16:1)  (cytosol)
   Genes: BBD37_RS07685

138. Lysophospholipase L2 (2-acylglycerophosphotidate, n-C18:0), EC 3.1.1.5
   2-octadecanoyl-sn-glycerol 3-phosphate + Water → Glycerol 3-phosphate + 2 proton + octadecanoate (n-C18:0)  (cytosol)
   Genes: BBD37_RS07685

139. Lysophospholipase L2 (2-acylglycerophosphotidate, n-C18:1), EC 3.1.1.5
   2-octadec-11-enoyl-sn-glycerol 3-phosphate + Water → Glycerol 3-phosphate + 2 proton + octadecenoate (n-C18:1)  (cytosol)
   Genes: BBD37_RS07685

140. Lysophospholipase L2 (2-acylglycerophosphoethanolamine, n-C12:0), EC 3.1.1.5
   2-Acyl-sn-glycero-3-phosphoethanolamine (n-C12:0) + Water → laurate + sn-Glycero-3-phosphoethanolamine + proton  (cytosol)
   Genes: BBD37_RS07685

141. Lysophospholipase L2 (2-acylglycerophosphoethanolamine, n-C14:0), EC 3.1.1.5
   2-Acyl-sn-glycero-3-phosphoethanolamine (n-C14:0) + Water → sn-Glycero-3-phosphoethanolamine + proton + tetradecanoate (n-C14:0)  (cytosol)
   Genes: BBD37_RS07685

142. Lysophospholipase L2 (2-acylglycerophosphoethanolamine, n-C14:1), EC 3.1.1.5
   2-Acyl-sn-glycero-3-phosphoethanolamine (n-C14:1) + Water → sn-Glycero-3-phosphoethanolamine + proton + tetradecenoate (n-C14:1)  (cytosol)
   Genes: BBD37_RS07685

143. Lysophospholipase L2 (2-acylglycerophosphoethanolamine, n-C16:0), EC 3.1.1.5
   2-Acyl-sn-glycero-3-phosphoethanolamine (n-C16:0) + Water → sn-Glycero-3-phosphoethanolamine + proton + Hexadecanoate (n-C16:0)  (cytosol)
   Genes: BBD37_RS07685

144. Lysophospholipase L2 (2-acylglycerophosphoethanolamine, n-C16:1), EC 3.1.1.5
   2-Acyl-sn-glycero-3-phosphoethanolamine (n-C16:1) + Water → sn-Glycero-3-phosphoethanolamine + proton + Hexadecenoate (n-C16:1)  (cytosol)
   Genes: BBD37_RS07685

145. Lysophospholipase L2 (2-acylglycerophosphoethanolamine, n-C18:0), EC 3.1.1.5
   2-Acyl-sn-glycero-3-phosphoethanolamine (n-C18:0) + Water → sn-Glycero-3-phosphoethanolamine + proton + octadecanoate (n-C18:0)  (cytosol)
   Genes: BBD37_RS07685

146. Lysophospholipase L2 (2-acylglycerophosphoethanolamine, n-C18:1), EC 3.1.1.5
   2-Acyl-sn-glycero-3-phosphoethanolamine (n-C18:1) + Water → sn-Glycero-3-phosphoethanolamine + proton + octadecenoate (n-C18:1)  (cytosol)
   Genes: BBD37_RS07685

147. Lysophospholipase L2 (2-acylglycerophosphoglycerol, n-C12:0), EC 3.1.1.5
   2-Acyl-sn-glycero-3-phosphoglycerol (n-C12:0) + Water → laurate + Glycerophosphoglycerol + proton  (cytosol)
   Genes: BBD37_RS07685

148. Lysophospholipase L2 (2-acylglycerophosphoglycerol, n-C14:0), EC 3.1.1.5
   2-Acyl-sn-glycero-3-phosphoglycerol (n-C14:0) + Water → Glycerophosphoglycerol + proton + tetradecanoate (n-C14:0)  (cytosol)
   Genes: BBD37_RS07685

149. Lysophospholipase L2 (2-acylglycerophosphoglycerol, n-C14:1), EC 3.1.1.5
   2-Acyl-sn-glycero-3-phosphoglycerol (n-C14:1) + Water → Glycerophosphoglycerol + proton + tetradecenoate (n-C14:1)  (cytosol)
   Genes: BBD37_RS07685

150. Lysophospholipase L2 (2-acylglycerophosphoglycerol, n-C16:0), EC 3.1.1.5
   2-Acyl-sn-glycero-3-phosphoglycerol (n-C16:0) + Water → Glycerophosphoglycerol + proton + Hexadecanoate (n-C16:0)  (cytosol)
   Genes: BBD37_RS07685

151. Lysophospholipase L2 (2-acylglycerophosphoglycerol, n-C16:1), EC 3.1.1.5
   2-Acyl-sn-glycero-3-phosphoglycerol (n-C16:1) + Water → Glycerophosphoglycerol + proton + Hexadecenoate (n-C16:1)  (cytosol)
   Genes: BBD37_RS07685

152. Lysophospholipase L2 (2-acylglycerophosphoglycerol, n-C18:0), EC 3.1.1.5
   2-Acyl-sn-glycero-3-phosphoglycerol (n-C18:0) + Water → Glycerophosphoglycerol + proton + octadecanoate (n-C18:0)  (cytosol)
   Genes: BBD37_RS07685

153. Lysophospholipase L2 (2-acylglycerophosphoglycerol, n-C18:1), EC 3.1.1.5
   2-Acyl-sn-glycero-3-phosphoglycerol (n-C18:1) + Water → Glycerophosphoglycerol + proton + octadecenoate (n-C18:1)  (cytosol)
   Genes: BBD37_RS07685

Subsystem: Glycerophospholipid metabolism